Organism: Zea mays P39
Source: MaizeGDB_E2P2_P39 E2P2 pathway table (computationally predicted pathway/genome database)

Steps:
1. S-adenosyl-L-methionine + a phosphatidylethanolamine => a phosphatidyl-N-methylethanolamine + S-adenosyl-L-homocysteine + H+ (EC 2.1.1.17)
   enzyme: phosphatidylethanolamine N-methyltransferase, encoded by Zm00040ab119220, Zm00040ab207870, Zm00040ab352880
2. S-adenosyl-L-methionine + a phosphatidyl-N-methylethanolamine => a phosphatidyl-N-dimethylethanolamine + H+ + S-adenosyl-L-homocysteine (EC 2.1.1.71)
   enzyme: phosphatidyl-N-methylethanolamine N-methyltransferase, encoded by Zm00040ab196960
3. S-adenosyl-L-methionine + a phosphatidyl-N-dimethylethanolamine => a phosphatidylcholine + S-adenosyl-L-homocysteine + H+ (EC 2.1.1.71)
   enzyme: phosphatidyl-N-methylethanolamine N-methyltransferase, encoded by Zm00040ab196960

Genes (4): Zm00040ab119220, Zm00040ab207870, Zm00040ab352880, Zm00040ab196960

This is the pathway phosphatidylcholine biosynthesis V

Identifier: PWY-6825
Pathway class: Phosphatidylcholine Biosynthesis
Linked pathways: a phosphatidylethanolamine -> phosphatidylserine and phosphatidylethanolamine biosynthesis I
Evidence in the reference record: computational
